Organism: Methylophilus medardicus. Proteins placed by automatic annotation (unreviewed entries).

Sub-pathway: 2-amino-4-hydroxy-6-hydroxymethyl-7,8-dihydropteridine diphosphate from 7,8-dihydroneopterin triphosphate
Step 3 of 4: dihydroneopterin aldolase (EC 4.1.2.25); 7,8-dihydroneopterin epimerase (EC 5.1.99.8). Genes: folB (FIU01_11125, A0A5B8CUL1)
  7,8-dihydroneopterin = 6-hydroxymethyl-7,8-dihydropterin + glycolaldehyde [RHEA:10540]
  7,8-dihydroneopterin = 7,8-dihydromonapterin [RHEA:45328]

Sub-pathway: 7,8-dihydrofolate from 2-amino-4-hydroxy-6-hydroxymethyl-7,8-dihydropteridine diphosphate and 4-aminobenzoate
Step 1 of 2: dihydropteroate synthase (EC 2.5.1.15). Genes: folP (FIU01_08130, A0A5B8CUA8)
  (7,8-dihydropterin-6-yl)methyl diphosphate + 4-aminobenzoate = 7,8-dihydropteroate + diphosphate [RHEA:19949]
Step 2 of 2: tetrahydrofolate synthase (EC 6.3.2.17); dihydrofolate synthase (EC 6.3.2.12). Genes: folC (FIU01_06685, A0A5B8CSE1)
  (6S)-5,6,7,8-tetrahydrofolyl-(gamma-L-Glu)(n) + L-glutamate + ATP = (6S)-5,6,7,8-tetrahydrofolyl-(gamma-L-Glu)(n+1) + ADP + phosphate + H(+) [RHEA:10580]
  7,8-dihydropteroate + L-glutamate + ATP = 7,8-dihydrofolate + ADP + phosphate + H(+) [RHEA:23584]
  10-formyltetrahydrofolyl-(gamma-L-Glu)(n) + L-glutamate + ATP = 10-formyltetrahydrofolyl-(gamma-L-Glu)(n+1) + ADP + phosphate + H(+) [RHEA:51904]
  (6R)-5,10-methylenetetrahydrofolyl-(gamma-L-Glu)(n) + L-glutamate + ATP = (6R)-5,10-methylenetetrahydrofolyl-(gamma-L-Glu)(n+1) + ADP + phosphate + H(+) [RHEA:51912]

Sub-pathway: 5,6,7,8-tetrahydrofolate from 7,8-dihydrofolate
Step 1 of 1: dihydrofolate reductase (EC 1.5.1.3). Genes: FIU01_04840 (A0A5B8CSQ6)
  (6S)-5,6,7,8-tetrahydrofolate + NADP(+) = 7,8-dihydrofolate + NADPH + H(+) [RHEA:15009]

Not placed at a step:
Other members. Genes: folK (FIU01_10075, A0A5B8CUM6)

Pathway: tetrahydrofolate biosynthesis (cofactor biosynthesis) in Methylophilus medardicus.
